AGORA2 Enterococcus dispar ATCC 51266: Purine catabolism
Organism: Enterococcus dispar ATCC 51266
8 reactions and 7 genes.

reaction | equation | compartment | EC | gene rule | PMID
5AIZCDC: 5aizc decarboxylase | 5-amino-1-(5-phospho-D-ribosyl)imidazole-4-carboxylate + H+ → 5-amino-1-(5-phospho-D-ribosyl)imidazole + CO2 | cytosol | 4.1.1.21 | (g.29867.CDS.944 and g.29867.CDS.210) or g.29867.CDS.944 or g.29867.CDS.210 | -
PUNP2: Purine-Nucleoside Phosphorylase (Deoxyadenosine) | 2-deoxyadenosine + phosphate ⇌ 2-Deoxy-D-ribose 1-phosphate + Adenine | cytosol | 2.4.2.1 | g.29867.CDS.1709 or g.29867.CDS.1168 | -
PUNP4: Purine-Nucleoside Phosphorylase (Deoxyguanosine) | Deoxyguanosine + phosphate ⇌ 2-Deoxy-D-ribose 1-phosphate + Guanine | cytosol | 2.4.2.1, 2.4.2.4 | g.29867.CDS.1709 or g.29867.CDS.1168 | -
PUNP6: Purine-Nucleoside Phosphorylase (Deoxyinosine) | Deoxyinosine + phosphate ⇌ 2-Deoxy-D-ribose 1-phosphate + Hypoxanthine | cytosol | 2.4.2.1, 2.4.2.4 | g.29867.CDS.1709 or g.29867.CDS.1168 | -
PUNP5: Purine-Nucleoside Phosphorylase (Inosine) | Inosine + phosphate ⇌ Hypoxanthine + alpha-D-Ribose 1-phosphate | cytosol | 2.4.2.1, 2.4.2.15 | g.29867.CDS.1168 or g.29867.CDS.1709 | -
PUNP3: Purine-Nucleoside Phosphorylase (Guanosine) | Guanosine + phosphate ⇌ Guanine + alpha-D-Ribose 1-phosphate | cytosol | 2.4.2.1, 2.4.2.15 | g.29867.CDS.1709 or g.29867.CDS.1168 | -
URDGLYAH: Ureidoglycine aminohydrolase | H2O + Ureidoglycine ⇌ Ammonium + (-)-Ureidoglycolate | cytosol | 3.5.3.26 | g.29867.CDS.2585 or g.29867.CDS.2375 | -
XPPT: xanthine phosphoribosyltransferase | 5-Phospho-alpha-D-ribose 1-diphosphate + Xanthine → Diphosphate + Xanthosine 5-phosphate | cytosol | 2.4.2.22, 2.4.2.8 | 1139219.4.661.peg | -

Genes: g.29867.CDS.944, g.29867.CDS.210, g.29867.CDS.1709, g.29867.CDS.1168, g.29867.CDS.2585, g.29867.CDS.2375, 1139219.4.661.peg